# Bacterial secretion system - Aliivibrio fischeri MJ11
KEGG pathway vfm03070
Organism: Aliivibrio fischeri MJ11 (Prokaryotes > Bacteria > other Gammaproteobacteria > Aliivibrio)
The steps and any description are KEGG's general ones. This genome's genes are matched to them by orthology.
Class: Environmental Information Processing > Membrane transport

Genes:
VFMJ11_2344: TolC protein [K12340]
VFMJ11_A0600: type I secretion outer membrane protein [K12340]
gspD (VFMJ11_2597): general secretion pathway protein D [K02453]
gspC (VFMJ11_2598): general secretion pathway protein C [K02452]
gspF (VFMJ11_2595): general secretion pathway protein F [K02455]
gspG (VFMJ11_2594): general secretion pathway protein G [K02456]
gspH (VFMJ11_2593): general secretion pathway protein H [K02457]
gspI (VFMJ11_2592): general secretion pathway protein I [K02458]
gspJ (VFMJ11_2591): general secretion pathway protein J [K02459]
gspK (VFMJ11_2590): general secretion pathway protein K [K02460]
gspL (VFMJ11_2589): general secretion pathway protein L [K02461]
VFMJ11_2588: general secretion pathway protein M (Cholera toxin secretion protein epsM) [K02462]
gspE (VFMJ11_2596): general secretory pathway protein E [K02454; EC 7.4.2.8]
secD_1 (VFMJ11_0913): protein-export membrane protein SecD [K03072]
secD_2 (VFMJ11_2101): protein-export membrane protein SecD [K03072]
secF_1 (VFMJ11_0912): protein-export membrane protein SecF [K03074]
secF_2 (VFMJ11_2100): protein-export membrane protein SecF [K03074]
VFMJ11_2536: preprotein translocase subunit SecE [K03073]
VFMJ11_0482: translocase [K03075]
secY (VFMJ11_0245): preprotein translocase, SecY subunit [K03076]
yajC (VFMJ11_2102): preprotein translocase, YajC subunit [K03210]
VFMJ11_0003: inner membrane protein OxaA [K03217]
secA (VFMJ11_2306): preprotein translocase, SecA subunit [K03070; EC 7.4.2.8]
VFMJ11_2576: cell division protein FtsY [K03110]
secB (VFMJ11_2470): protein-export chaperone SecB [K03071]
ffh (VFMJ11_0560): signal recognition particle protein [K03106; EC 3.6.5.4]
VFMJ11_0048: twin arginine-targeting protein translocase TatA [K03116]
VFMJ11_0049: sec-independent translocase [K03117]
tatC (VFMJ11_0050): twin arginine-targeting protein translocase TatC [K03118]
VFMJ11_1309: VgrG protein [K11904]
VFMJ11_1494: Rhs element Vgr family protein [K11904]
VFMJ11_A0830: Rhs element Vgr family protein [K11904]
VFMJ11_A1069: VgrG protein [K11904]
VFMJ11_1495: BfdA [K11903]
VFMJ11_A0831: BfdA [K11903]
VFMJ11_A1070: hemolysin co-regulated protein [K11903]
VFMJ11_1078: type VI secretion lipoprotein, family [K11906]
VFMJ11_A0806: type VI secretion lipoprotein, family [K11906]
icmF_1 (VFMJ11_1075): type VI secretion protein IcmF [K11891]
icmF_2 (VFMJ11_A0817): type VI secretion protein IcmF [K11891]
VFMJ11_1076: hypothetical membrane associated protein [K11892]
VFMJ11_A0808: type IV / VI secretion system protein, DotU family [K11892]
clpV_1 (VFMJ11_1082): type VI secretion ATPase, ClpV1 family [K11907]
clpV_2 (VFMJ11_A0832): type VI secretion ATPase, ClpV1 family [K11907]
VFMJ11_1074: protein phosphatase 2C [K11915; EC 3.1.3.16]
